A KEGG organism pathway
Organism: Sediminicola sp. YIK13 (Prokaryotes > Bacteria > Bacteroidota > Sediminicola)
Derived from the reference map by orthology, which does not show that the pathway is active here.

Reactions:
L-Selenocysteine => L-Alanine + Hydrogen selenide. L-Selenocysteine + Reduced acceptor <=> Hydrogen selenide + L-Alanine + Acceptor (R03599, EC 4.4.1.16). Catalysed by cysteine desulfurase / selenocysteine lyase: SB49_11565.
Selenate => Adenylyl selenate. ATP + Selenate <=> Diphosphate + Adenylyl selenate (R04929, EC 2.7.7.4). Catalysed by sulfate adenylyltransferase subunit 1: SB49_15230; sulfate adenylyltransferase subunit 2: SB49_15225.
L-Selenocystathionine => Selenohomocysteine. L-Selenocystathionine + H2O <=> Selenohomocysteine + Ammonia + Pyruvate (R04941, EC 4.4.1.13). Catalysed by cysteine-S-conjugate beta-lyase: SB49_02870, SB49_13110.
Selenohomocysteine => L-Selenomethionine. Selenohomocysteine + 5-Methyltetrahydropteroyltri-L-glutamate <=> L-Selenomethionine + Tetrahydropteroyltri-L-glutamate (R09365, EC 2.1.1.13). Catalysed by 5-methyltetrahydrofolate--homocysteine methyltransferase: SB49_15250, SB49_15255.
L-Selenomethionine => Methaneselenol. L-Selenomethionine + H2O <=> Methaneselenol + Ammonia + 2-Oxobutanoate (R04770, EC 4.4.1.11). Catalysed by methionine-gamma-lyase: SB49_03335.
L-Selenomethionine => Selenomethionyl-tRNA(Met). ATP + L-Selenomethionine + tRNA(Met) <=> AMP + Diphosphate + Selenomethionyl-tRNA(Met) (R04773, EC 6.1.1.10). Catalysed by methionyl-tRNA synthetase: SB49_10510.
Selenite => Hydrogen selenide. Hydrogen selenide + 3 NADP+ + 3 H2O <=> Selenite + 3 NADPH + 5 H+ (R03596, EC 1.8.1.9). Catalysed by thioredoxin reductase (NADPH): SB49_06255, SB49_15245, SB49_13880.
Methylselenic acid => Methaneselenol. 2 NADPH + 2 H+ + Methylselenic acid <=> 2 NADP+ + 2 H2O + Methaneselenol (R09372, EC 1.8.1.9). Catalysed by thioredoxin reductase (NADPH): SB49_06255, SB49_15245, SB49_13880.

Name of this pathway: Selenocompound metabolism - Sediminicola sp. YIK13
KEGG pathway syi00450
Class: Metabolism > Metabolism of other amino acids
